Organism: Pestalotiopsis fici W106-1. Proteins placed by automatic annotation (unreviewed entries).

Member: 2-methoxy-6-polyprenyl-1,4-benzoquinol methylase (EC 2.1.1.201). Genes: COQ5 (PFICI_10408, W3WZN1)
  a 2-methoxy-6-(all-trans-polyprenyl)benzene-1,4-diol + S-adenosyl-L-methionine = a 5-methoxy-2-methyl-3-(all-trans-polyprenyl)benzene-1,4-diol + S-adenosyl-L-homocysteine + H(+) [RHEA:28286]
Member: 3-demethylubiquinol 3-O-methyltransferase (EC 2.1.1.64); polyprenyldihydroxybenzoate methyltransferase (EC 2.1.1.114). Genes: COQ3 (PFICI_10102, W3WW06)
  a 3-demethylubiquinol + S-adenosyl-L-methionine = a ubiquinol + S-adenosyl-L-homocysteine + H(+) [RHEA:44380]
  a 3-demethylubiquinone + S-adenosyl-L-methionine = a ubiquinone + S-adenosyl-L-homocysteine [RHEA:81215]
  a 3,4-dihydroxy-5-(all-trans-polyprenyl)benzoate + S-adenosyl-L-methionine = a 4-hydroxy-3-methoxy-5-(all-trans-polyprenyl)benzoate + S-adenosyl-L-homocysteine + H(+) [RHEA:44452]
Member: 4-hydroxybenzoate polyprenyltransferase (EC 2.5.1.39). Genes: PFICI_09059 (W3X214)
  an all-trans-polyprenyl diphosphate + 4-hydroxybenzoate = a 4-hydroxy-3-(all-trans-polyprenyl)benzoate + diphosphate [RHEA:44504]
Member: 3-demethoxyubiquinol 3-hydroxylase (EC 1.14.99.60). Genes: COQ7 (PFICI_06651, W3X6H8)
  a 5-methoxy-2-methyl-3-(all-trans-polyprenyl)benzene-1,4-diol + AH2 + O2 = a 3-demethylubiquinol + A + H2O [RHEA:50908]
Member: 4-hydroxy-3-methoxy-5-polyprenylbenzoate decarboxylase (EC 4.1.1.130). Genes: COQ4 (PFICI_02269, W3XE16)
  a 4-hydroxy-3-methoxy-5-(all-trans-polyprenyl)benzoate + H(+) = a 2-methoxy-6-(all-trans-polyprenyl)phenol + CO2 [RHEA:81179]
Member: 4-hydroxy-3-polyprenylbenzoate 5-hydroxylase (EC 1.14.15.45); 2-methoxy-6-polyprenylphenol 4-hydroxylase (EC 1.14.15.46). Genes: COQ6 (PFICI_01114, W3XPX5)
  a 4-hydroxy-3-(all-trans-polyprenyl)benzoate + 2 reduced [2Fe-2S]-[ferredoxin] + O2 + 2 H(+) = a 3,4-dihydroxy-5-(all-trans-polyprenyl)benzoate + 2 oxidized [2Fe-2S]-[ferredoxin] + H2O [RHEA:81195]
  a 2-methoxy-6-(all-trans-polyprenyl)phenol + 2 reduced [2Fe-2S]-[ferredoxin] + O2 + 2 H(+) = a 2-methoxy-6-(all-trans-polyprenyl)benzene-1,4-diol + 2 oxidized [2Fe-2S]-[ferredoxin] + H2O [RHEA:81183]
Other members. Genes: PFICI_03509 (W3XHL4)

Pathway: ubiquinone biosynthesis (cofactor biosynthesis) in Pestalotiopsis fici W106-1.
